# Protein homeostasis > ubiquitin-proteasome system > ubiquitin-fold protein conjugation > ubiquitin conjugation (ubiquitylation) > ubiquitin receptor regulatory protein (DA1)

Organism: Sequoiadendron giganteum
Source: MapMan bin assignment (PLAZA 5.0)

Genes assigned to this bin (1):
- SEGI_35766

Identifier: 19.2.2.1.6
Parent bin: Protein homeostasis > ubiquitin-proteasome system > ubiquitin-fold protein conjugation > ubiquitin conjugation (ubiquitylation)
